Chorismate biosynthesis in Actinokineospora alba

Class: Metabolic intermediate biosynthesis. Proteins placed by automatic annotation (unreviewed entries).

Sub-pathway: chorismate from D-erythrose 4-phosphate and phosphoenolpyruvate
Step 1 of 7: 3-deoxy-7-phosphoheptulonate synthase (EC 2.5.1.54). Genes: SAMN05192558_103127 (A0A1H0JL73)
  D-erythrose 4-phosphate + phosphoenolpyruvate + H2O = 7-phospho-2-dehydro-3-deoxy-D-arabino-heptonate + phosphate [RHEA:14717]
Step 2 of 7: 3-dehydroquinate synthase (EC 4.2.3.4). Genes: aroB (SAMN05192558_11047, A0A1H0TKP0)
  7-phospho-2-dehydro-3-deoxy-D-arabino-heptonate = 3-dehydroquinate + phosphate [RHEA:21968]
Step 3 of 7: 3-dehydroquinate dehydratase (EC 4.2.1.10). Genes: aroQ (SAMN05192558_11046, A0A1H0TLA6)
  3-dehydroquinate = 3-dehydroshikimate + H2O [RHEA:21096]
Step 5 of 7: shikimate kinase (EC 2.7.1.71). Genes: aroK (SAMN05192558_11048, A0A1H0TLU3)
  shikimate + ATP = 3-phosphoshikimate + ADP + H(+) [RHEA:13121]
Step 6 of 7: 3-phosphoshikimate 1-carboxyvinyltransferase (EC 2.5.1.19). Genes: aroA (SAMN05192558_11181, A0A1H0UBV2)
  3-phosphoshikimate + phosphoenolpyruvate = 5-O-(1-carboxyvinyl)-3-phosphoshikimate + phosphate [RHEA:21256]
Step 7 of 7: chorismate synthase (EC 4.2.3.5). Genes: aroC (SAMN05192558_11049, A0A1H0TKW6)
  5-O-(1-carboxyvinyl)-3-phosphoshikimate = chorismate + phosphate [RHEA:21020]
